# Methane metabolism - Stieleria bergensis SV_7m_r
KEGG pathway sber00680
Organism: Stieleria bergensis SV_7m_r (Prokaryotes > Bacteria > Planctomycetota > Pirellulales)
Derived from the reference map by orthology, which does not show that the pathway is active here.
Only part of this genome's gene assignments is listed here.
Class: Metabolism > Energy metabolism

Methane is metabolized principally by methanotrophs and methanogens in the global carbon cycle. Methanotrophs consume methane as the only source of carbon, while methanogens produce methane as a metabolic byproduct. Methylotrophs, which are microorganisms that can obtain energy for growth by oxidizing one-carbon compounds, such as methanol and methane, are situated between methanotrophs and methanogens. Methanogens can obtain energy for growth by converting a limited number of substrates to methane under anaerobic conditions. Three types of methanogenic pathways are known: CO2 to methane, methanol to methane, and acetate to methane. Methanogens use 2-mercaptoethanesulfonate (CoM; coenzyme M) as the terminal methyl carrier in methanogenesis and have four enzymes for CoM biosynthesis. Coenzyme B-Coenzyme M heterodisulfide reductase (Hdr), requiring for the final reaction steps of methanogenic pathway, is divided into two types: cytoplasmic HdrABC in most methanogens and membrane-bound HdrED in Methanosarcina species. In methanotrophs and methyltrophs methane is oxidized to form formaldehyde, which is at the diverging point for further oxidation to CO2 for energy source and assimilation for biosynthesis. There are three pathways that convert formaldehyde to C2 or C3 compounds: serine pathway, ribulose monophosphate pathway, and xylulose monophosphate pathway. The first two pathways are found in prokaryotes and the third is found in yeast. As a special case of methylotrophs, various amines can be used as carbon sources in trimethylamine metabolism.

Reactions
- Acetate <=> Acetyl-CoA. ATP + Acetate + CoA <=> AMP + Diphosphate + Acetyl-CoA (R00235, EC 6.2.1.1). Catalysed by acetyl-CoA synthetase: acsA (SV7mr_32190).
- D-Fructose 6-phosphate => D-Fructose 1,6-bisphosphate. ATP + D-Fructose 6-phosphate <=> ADP + D-Fructose 1,6-bisphosphate (R00756, EC 2.7.1.11). Catalysed by ATP-dependent phosphofructokinase / diphosphate-dependent phosphofructokinase: pfp (SV7mr_47020).
